Organism: Vespertiliibacter pulmonis. Proteins placed by automatic annotation (unreviewed entries).

Sub-pathway: acetyl-CoA from acetate
Step 1 of 2: acetate kinase (EC 2.7.2.1). Genes: ackA (EDC46_0299, A0A3N4W414)
  acetate + ATP = acetyl phosphate + ADP [RHEA:11352]
Step 2 of 2: phosphate acetyltransferase (EC 2.3.1.8). Genes: EDC46_0300 (A0A3N4VS39)
  acetyl-CoA + phosphate = acetyl phosphate + CoA [RHEA:19521]

Pathway: acetyl-CoA biosynthesis (metabolic intermediate biosynthesis) in Vespertiliibacter pulmonis.
